Salmonella infection - Tyto alba (Barn owl)
KEGG pathway tala05132
Organism: Tyto alba (Barn owl) (Eukaryotes > Animals > Birds > Strigiformes)
Derived from the reference map by orthology, which does not show that the pathway is active here.
Class: Human Diseases > Infectious disease: bacterial

[Interactions and regulation (reference wiring, genes placed by orthology)]
* Key: -> activation, -| inhibition, => induced expression, =| repressed expression, --- binding, -+- dissociation, ..> indirect effect, -/- lost interaction, ... state change.
* RAB5A/RAB5B/RAB5C --- PIK3C3
* RAB7A/RAB7B --- RILP
* RILP --- the complex of DYNC1H1 group (DYNC1H1, DYNC2H1, DYNC1I2, DYNC1I1, DYNC1LI1, DYNC1LI2, DYNC2LI1, DYNLL2, DYNLRB1, DYNLRB2, DYNLT1, DYNLT3, 104367821 [DYNLL], 116958814 [DYNLL], 122154686 [DYNLL]) + DCTN3 group (DCTN3, DCTN4, DCTN6, ACTR1A, ACTR10, 116959956 [DCTN2], 122153800 [DCTN2], 122153818 [DCTN2], 104358263 [DCTN5], 122153980 [DCTN5])
* the complex of DYNC1H1 group + DCTN3 group --- the complex of TUBA1A group (TUBA1A, 104356340 [TUBA], 104356381 [TUBA], 104356476 [TUBA], 104366046 [TUBA], 104366997 [TUBA], 104368101 [TUBA], 104368854 [TUBA], 116959594 [TUBA], 116959606 [TUBA], 122153767 [TUBA]) + TUBB1 group (TUBB1, TUBB4B, TUBB6, TUBB3, 104367719 [TUBB], 116961310 [TUBB], 116961311 [TUBB], 122154809 [TUBB])
* RAB7A/RAB7B --- FYCO1
* FYCO1 --- KIF5C group (KIF5C, KIF5B, KLC4, KLC1, 116959248 [KIF5], 122153799 [KIF5])
* KIF5C group --- the complex of TUBA1A group + TUBB1 group
* ARL8A/ARL8B/104356292 [ARL8] --- PLEKHM2
* PLEKHM2 -> KIF5C group
* the complex of EXOC7 + EXOC2 + EXOC5 --- EXOC4
* PLEKHM2 -| RAB9A/RAB9B
* RAB9A/RAB9B -> M6PR (indirect effect)
* RAB9A/RAB9B --- GCC2
* PFN3/PFN2 -> ACTB/ACTG1/104356423 [ACTB_G1] (indirect effect)
* the complex of ANXA2 + 116961215 [S100A10]/122152556 [S100A10] --- AHNAK2
* AHNAK2 --- ACTB/ACTG1/104356423 [ACTB_G1]
* RALA -> the complex of EXOC2 + EXOC4 + EXOC5
* ARHGEF26 -> RHOG/104360269 [RHOG]
* RHOG/104360269 [RHOG] -> ELMO1/ELMO2
* CDC42 -> NOD1; PAK1/PAK3 (indirect effect)
* PAK1/PAK3 -> MYO6; RAF1 (phosphorylation)
* MYO6 -> PIK3CD group (PIK3CD, PIK3CB, PIK3CA, PIK3CG, PIK3C2A, PIK3C2G, PIK3C2B) (indirect effect)
* PIK3CD group is linked to CYTH3/CYTH4/CYTH1 via Phosphatidylinositol-3,4,5-trisphosphate
* PIK3CD group is linked to SNX9/SNX33/SNX18 via 1-Phosphatidyl-1D-myo-inositol 3,4-bisphosphate
* SNX9/SNX33/SNX18 -> WASL; DNM2 (indirect effect)
* CYTH3/CYTH4/CYTH1 -> ARF6
* ARF6 -> ARF1
* ARF1 -> the complex of WASF3/116959279 [WASF3] + ABI1 + BRK1 + NCKAP1/NCKAP1L + CYFIP1/CYFIP2
* the complex of WASF3/116959279 [WASF3] + ABI1 + BRK1 + NCKAP1/NCKAP1L + CYFIP1/CYFIP2 -> ACTR2 group (ACTR2, ACTR3, ACTR3B, ARPC5L, ARPC5, ARPC4, ARPC3, ARPC1A, ARPC1B, ARPC2, 116960437 [ARPC5], 122153461 [ARPC5], 122153781 [ARPC5], 122154226 [ARPC5], 122154715 [ARPC5])
* ACTR2 group -> ACTB/ACTG1/104356423 [ACTB_G1]
* RAF1 -> MAP2K1/MAP2K2 (phosphorylation)
* MAP2K1/MAP2K2 -> MAPK1 (phosphorylation)
* MAPK1 -> FOS/JUN
* FOS/JUN => IL1B; IL6; 104359309 [IL8]/104361930 [IL8]
* NOD1 -> RIPK2/104367582 [RIPK2]
* RIPK2/104367582 [RIPK2] -> NFKB1 (indirect effect)
* NFKB1 => IL1B; IL6; 104359309 [IL8]/104361930 [IL8]
* RHOA -> ROCK2
* RHOA -> NOD1 (indirect effect)
* ROCK2 -> FHOD1; MYL2 group (MYL2, MYL7, MYL9, MYL10, 104356442 [MYL12], 104369502 [MYL12]) (phosphorylation)
* RAC1 -> NOD1; PAK1/PAK3 (indirect effect)
* RAC1 -> the complex of WASF3/116959279 [WASF3] + ABI1 + BRK1 + NCKAP1/NCKAP1L + CYFIP1/CYFIP2
* HSP90AA1/HSP90AB1/HSP90B1 -> RIPK2/104367582 [RIPK2]
* CSE1L -> KPNA1/KPNA4/KPNA3
* KPNA1/KPNA4/KPNA3 -> NFKB1
* the complex of LY96 + TLR4 -> the complex of MYD88 + TIRAP
* the complex of MYD88 + TIRAP -> IRAK4
* IRAK4 -> TRAF6
* TRAF6 -> the complex of MAP3K7 + TAB1/TAB2/TAB3
* the complex of MAP3K7 + TAB1/TAB2/TAB3 -> the complex of IKBKB + CHUK; MAP2K3/MAP2K6; MAP2K4 (phosphorylation)
* the complex of IKBKB + CHUK -> NFKBIA; RPS3 (phosphorylation)
* NFKBIA -+- NFKB1
* RPS3 -> NFKB1
* MAP2K4 -> MAPK9/MAPK10/MAPK8 (phosphorylation)
* MAPK9/MAPK10/MAPK8 -> FOS/JUN (phosphorylation)
* MAP2K3/MAP2K6 -> MAPK1; MAPK13 group (MAPK13, MAPK11, MAPK14, MAPK12) (phosphorylation)
* MAPK13 group -> FOS/JUN
* the complex of TLR2/116958945 [TLR2] + 104367839 [TLR6]/116963210 [TLR6] -> the complex of MYD88 + TIRAP
* the complex of MYD88 + TIRAP -> IRAK4
* the complex of SKP1 + FBXO22 -> NFKBIA (ubiquitination)
* TLR5 -> MYD88
* MYD88 -> IRAK4
* HRAS -> RAF1
* CTNNB1 -> TCF7 group (TCF7, TCF7L1, TCF7L2, LEF1)
* TCF7 group => MYC
* 104355737 [TNFRSF1A] -> the complex of TRADD + TRAF2 + RIPK1 + 104359443 [BIRC2_3]
* the complex of TRADD + TRAF2 + RIPK1 + 104359443 [BIRC2_3] -> the complex of MAP3K7 + TAB1/TAB2/TAB3; FADD
* FADD -> CASP8/104356172 [CASP8]
* CASP8/104356172 [CASP8] -> CASP3; CASP7/104362344 [CASP7]
* GAPDH -> the complex of TRADD + TRAF2 + RIPK1 + 104359443 [BIRC2_3]
* RHOH/116964584 [RHOB] -> AKT2/AKT3/AKT1 (indirect effect)
* AKT2/AKT3/AKT1 -| CASP3 (indirect effect)
* TRAF6 -| BCL2 (indirect effect)
* TRAF6 -> BAK1/116963154 [BAX] (indirect effect)
* BAK1/116963154 [BAX] -> 104355703 [CYC]/104359626 [CYC] (indirect effect)
* TNFSF10 -> 116959736 [TNFRSF10A_B]
* 116959736 [TNFRSF10A_B] -> FADD
* AKT2/AKT3/AKT1 -| 104365266 [CASP1] (indirect effect)
* 104365266 [CASP1] -> 104365266 [CASP1] (indirect effect)
* 104365266 [CASP1] -> IL18; IL1B
* NLRP6 -> 104365266 [CASP1]
* RAC1 -> 104365266 [CASP1] (indirect effect)
* 104365266 [CASP1] -> 104365266 [CASP1] (indirect effect)

[Genes]
* PODXL (104359555): podocalyxin isoform X1 [K06817]
* PTPRC (104357041): receptor-type tyrosine-protein phosphatase C isoform X1 [K06478; EC 3.1.3.48]
* RAB5A (104361239): ras-related protein Rab-5A [K07887]
* RAB5B (116961456): ras-related protein Rab-5B [K07888]
* RAB5C (104369118): ras-related protein Rab-5C [K07889]
* PIK3C3 (104368360): phosphatidylinositol 3-kinase catalytic subunit type 3 isoform X1 [K00914; EC 2.7.1.137]
* RAB7A (104363699): ras-related protein Rab-7a [K07897; EC 3.6.5.2]
* RAB7B (104365610): ras-related protein Rab-7b isoform X1 [K07898]
* PLEKHM1 (104363769): pleckstrin homology domain-containing family M member 1 [K23282]
* VPS11 (104367713): vacuolar protein sorting-associated protein 11 homolog [K20179]
* VPS18 (104369205): vacuolar protein sorting-associated protein 18 homolog [K20181]
* VPS33A (104364567): vacuolar protein sorting-associated protein 33A isoform X1 [K20182]
* VPS39 (104363174): vam6/Vps39-like protein isoform X1 [K20183]
* VPS41 (104360871): vacuolar protein sorting-associated protein 41 homolog [K20184]
* RILP (116964275): rab-interacting lysosomal protein isoform X1 [K13883]
* DYNC1H1 (104357241): cytoplasmic dynein 1 heavy chain 1 [K10413]
* DYNC2H1 (104368298): cytoplasmic dynein 2 heavy chain 1 [K10414]
* DYNC1I2 (104355916): cytoplasmic dynein 1 intermediate chain 2 isoform X1 [K10415]
* DYNC1I1 (104357828): cytoplasmic dynein 1 intermediate chain 1 isoform X1 [K10415]
* DYNC1LI1 (104355976): cytoplasmic dynein 1 light intermediate chain 1 [K10416]
* DYNC1LI2 (104362446): cytoplasmic dynein 1 light intermediate chain 2 [K10416]
* DYNC2LI1 (104362861): cytoplasmic dynein 2 light intermediate chain 1 isoform X1 [K10417]
* DYNLL2 (104359905): dynein light chain 2, cytoplasmic isoform X1 [K10418]
* 104367821: dynein light chain 1, cytoplasmic [K10418]
* 116958814: dynein light chain 2, cytoplasmic-like [K10418]
* 122154686: dynein light chain 1, cytoplasmic-like [K10418]
* DYNLRB1 (104359613): dynein light chain roadblock-type 1 [K10419]
* DYNLRB2 (104365628): dynein light chain roadblock-type 2 [K10419]
* DYNLT1 (104356453): dynein light chain Tctex-type 1 [K10420]
* DYNLT3 (104356505): dynein light chain Tctex-type 3 [K10420]
* 116959956: dynactin subunit 2-like isoform X1 [K10424]
* 122153800: dynactin subunit 2-like isoform X1 [K10424]
* 122153818: dynactin subunit 2-like isoform X1 [K10424]
* DCTN3 (104355758): dynactin subunit 3 [K10425]
* DCTN4 (104362706): dynactin subunit 4 isoform X1 [K10426]
* 104358263: dynactin subunit 5 [K10427]
* 122153980: dynactin subunit 5 [K10427]
* DCTN6 (116963942): dynactin subunit 6 [K10428]
* ACTR1A (104356043): alpha-centractin [K16575]
* ACTR10 (104363281): actin-related protein 10 [K16576]
* 104356340: tubulin alpha-3 chain [K07374]
* 104356381: tubulin alpha-8 chain isoform X1 [K07374]
* 104356476: tubulin alpha-3 chain isoform X1 [K07374]
* 104366046: tubulin alpha-4 chain isoform X2 [K07374]
* 104366997: tubulin alpha-1B chain [K07374]
* 104368101: tubulin alpha-3 chain [K07374]
* 104368854: tubulin alpha-4 chain [K07374]
* 116959594: tubulin alpha-5 chain-like [K07374]
* 116959606: tubulin alpha-5 chain [K07374]
* TUBA1A (116963047): tubulin alpha-1A chain [K07374]
* 122153767: tubulin alpha-1C chain [K07374]
* TUBB1 (104364965): tubulin beta-1 chain isoform X2 [K07375]
* TUBB4B (104367168): tubulin beta-4B chain [K07375]
* 104367719: tubulin beta chain [K07375]
* TUBB6 (104367974): tubulin beta-6 chain isoform X1 [K07375]
* 116961310: tubulin beta-1 chain [K07375]
* 116961311: tubulin beta-2 chain [K07375]
* TUBB3 (116964313): tubulin beta-3 chain [K07375]
* 122154809: tubulin beta-1 chain [K07375]
* FYCO1 (104363265): FYVE and coiled-coil domain-containing protein 1 isoform X1 [K21954]
* 104356292: ADP-ribosylation factor-like protein 8B isoform X1 [K07955]
* ARL8A (104359322): ADP-ribosylation factor-like protein 8A [K07955]
* ARL8B (104366945): ADP-ribosylation factor-like protein 8B [K07955]
* PLEKHM2 (104368461): pleckstrin homology domain-containing family M member 2 isoform X1 [K15348]
* KIF5C (104357597): kinesin heavy chain [K10396; EC 5.6.1.3]
* KIF5B (104364990): kinesin-1 heavy chain [K10396; EC 5.6.1.3]
* 116959248: kinesin heavy chain-like isoform X1 [K10396; EC 5.6.1.3]
* 122153799: kinesin heavy chain-like isoform X1 [K10396; EC 5.6.1.3]
* KLC4 (104361486): kinesin light chain 4 isoform X1 [K10407]
* KLC1 (104365000): kinesin light chain 1 isoform X1 [K10407]
* ACBD3 (104360408): Golgi resident protein GCP60 [K23935]
* RHOA (104363498): transforming protein RhoA [K04513]
* M6PR (104357306): cation-dependent mannose-6-phosphate receptor [K10089]
* RAB9A (104356878): ras-related protein Rab-9A [K07899]
* RAB9B (104361696): ras-related protein Rab-9B [K07900]
* GCC2 (104356211): GRIP and coiled-coil domain-containing protein 2 [K20282]
* PFN3 (104359854): profilin-3 [K05759]
* PFN2 (104362421): profilin-2 isoform X1 [K05759]
* EXOC7 (104368918): exocyst complex component 7 isoform X1 [K07195]
* EXOC5 (104361314): exocyst complex component 5 [K19984]
* EXOC4 (104368055): exocyst complex component 4 [K06111]
* EXOC2 (104364804): exocyst complex component 2 isoform X1 [K17637]
* RALA (104362627): ras-related protein Ral-A [K07834]
* 104356423: actin, cytoplasmic type 5 [K05692]
* ACTB (104367006): actin, cytoplasmic 1 [K05692]
* ACTG1 (104367721): LOW QUALITY PROTEIN: actin, cytoplasmic 2 [K05692]
* 116961215: protein S100-A10 [K17274]
* 122152556: protein S100-A10 [K17274]
* ANXA2 (104361074): annexin A2 isoform X1 [K17092]
* AHNAK2 (104360372): LOW QUALITY PROTEIN: protein AHNAK2 [K23934]
* RHOJ (104363113): rho-related GTP-binding protein RhoJ [K07864]
* ARHGEF26 (104361607): rho guanine nucleotide exchange factor 26 [K13744]
* 104360269: rho-related GTP-binding protein RhoG [K07863]
* RHOG (116963731): rho-related GTP-binding protein RhoG [K07863]
* ELMO1 (104361993): engulfment and cell motility protein 1 isoform X3 [K12366]
* ELMO2 (104355476): engulfment and cell motility protein 2 isoform X1 [K18985]
* ROCK2 (116964580): rho-associated protein kinase 2 isoform X1 [K17388; EC 2.7.11.39]
* MYL2 (104362641): myosin regulatory light chain 2, ventricular/cardiac muscle isoform [K10351]
* MYL7 (116961196): myosin regulatory light chain 2, atrial isoform [K12754]
* MYL9 (104367727): myosin regulatory light polypeptide 9 [K12755]
* MYL10 (104359979): myosin regulatory light chain 10 isoform X1 [K12756]
* 104356442: myosin regulatory light chain 2, smooth muscle minor isoform [K12757]
* 104369502: myosin regulatory light chain 2, smooth muscle minor isoform [K12757]
* FHOD1 (116959791): LOW QUALITY PROTEIN: FH1/FH2 domain-containing protein 1 [K23938]
* CDC42 (104362308): cell division control protein 42 homolog isoform X1 [K04393]
* RAC1 (104362435): ras-related C3 botulinum toxin substrate 1 isoform X3 [K04392]
* NCKAP1 (104365013): nck-associated protein 1 isoform X1 [K05750]
* NCKAP1L (116961376): nck-associated protein 1-like [K05750]
* CYFIP1 (104357635): cytoplasmic FMR1-interacting protein 1 isoform X1 [K05749]
* CYFIP2 (104367445): cytoplasmic FMR1-interacting protein 2 isoform X1 [K05749]
* ABI1 (104363614): abl interactor 1 isoform X1 [K23649]
* BRK1 (116959509): protein BRICK1 [K05752]
* WASF3 (104358922): wiskott-Aldrich syndrome protein family member 3 isoform X1 [K06083]
* 116959279: wiskott-Aldrich syndrome protein family member 3-like [K06083]
* ACTR2 (104362459): actin-related protein 2 [K17260]
* ACTR3 (104361741): actin-related protein 3 [K18584]
* ACTR3B (104365632): actin-related protein 3B [K18584]
* ARPC1A (104356194): actin-related protein 2/3 complex subunit 1A [K05757]
* ARPC1B (116960737): actin-related protein 2/3 complex subunit 1B [K05757]
* ARPC2 (104367938): actin-related protein 2/3 complex subunit 2 [K05758]
* ARPC3 (104356351): actin-related protein 2/3 complex subunit 3 [K05756]
* ARPC4 (122154050): actin-related protein 2/3 complex subunit 4 [K05755]
* ARPC5L (116959107): actin-related protein 2/3 complex subunit 5-like protein [K05754]
* 116960437: actin-related protein 2/3 complex subunit 5 [K05754]
* ARPC5 (122152437): actin-related protein 2/3 complex subunit 5 [K05754]
* 122153461: actin-related protein 2/3 complex subunit 5-like [K05754]
* 122153781: actin-related protein 2/3 complex subunit 5-like [K05754]
* 122154226: uncharacterized protein LOC122154226 isoform X1 [K05754]
* 122154715: LOW QUALITY PROTEIN: actin-related protein 2/3 complex subunit 5-like [K05754]
* PAK1 (104368279): serine/threonine-protein kinase PAK 1 [K04409; EC 2.7.11.1]
* PAK3 (104358975): serine/threonine-protein kinase PAK 3 isoform X1 [K05733; EC 2.7.11.1]
* MYO6 (104359653): unconventional myosin-VI isoform X1 [K10358]
* PIK3CD (104363242): phosphatidylinositol 4,5-bisphosphate 3-kinase catalytic subunit delta isoform isoform X1 [K00922; EC 2.7.1.153]
* PIK3CB (104365341): phosphatidylinositol 4,5-bisphosphate 3-kinase catalytic subunit beta isoform isoform X1 [K00922; EC 2.7.1.153]
* PIK3CA (104366230): phosphatidylinositol 4,5-bisphosphate 3-kinase catalytic subunit alpha isoform [K00922; EC 2.7.1.153]
* PIK3CG (104365831): phosphatidylinositol 4,5-bisphosphate 3-kinase catalytic subunit gamma isoform isoform X1 [K21289; EC 2.7.1.153]
* PIK3C2A (104357153): phosphatidylinositol 4-phosphate 3-kinase C2 domain-containing subunit alpha isoform X1 [K00923; EC 2.7.1.154]
* PIK3C2G (104364002): phosphatidylinositol 4-phosphate 3-kinase C2 domain-containing subunit gamma [K00923; EC 2.7.1.154]
* PIK3C2B (116965595): phosphatidylinositol 4-phosphate 3-kinase C2 domain-containing subunit beta [K00923; EC 2.7.1.154]
* CYTH3 (104360777): cytohesin-3 [K18441]
* CYTH4 (104362881): cytohesin-4 isoform X2 [K18441]
* CYTH1 (116963122): cytohesin-1 isoform X1 [K18441]
* ARF6 (104356883): ADP-ribosylation factor 6 [K07941]
* ARF1 (104361349): ADP-ribosylation factor 1 [K07937]
* SNX9 (104361820): sorting nexin-9 isoform X1 [K17923]
* SNX33 (116961060): sorting nexin-33 [K17923]
* SNX18 (116965508): sorting nexin-18 [K17923]
* WASL (104356200): neural Wiskott-Aldrich syndrome protein [K23612]
* DNM2 (116964345): dynamin-2 isoform X1 [K23484; EC 3.6.5.5]
* 104367839: toll-like receptor 1 [K10169]
* 116963210: toll-like receptor 1 [K10169]
* 116958945: toll-like receptor 2 isoform X1 [K10159]
* TLR2 (116965176): toll-like receptor 2 [K10159]
* TIRAP (104369269): toll/interleukin-1 receptor domain-containing adapter protein isoform X1 [K05403]
* MYD88 (104369214): myeloid differentiation primary response protein MyD88 [K04729]
* TLR4 (104363890): LOW QUALITY PROTEIN: toll-like receptor 4 [K10160]
* LY96 (104358314): lymphocyte antigen 96 isoform X1 [K05400]
* TLR5 (104362353): toll-like receptor 5 [K10168]
* IRAK4 (104362784): interleukin-1 receptor-associated kinase 4 isoform X1 [K04733; EC 2.7.11.1]
* TRAF6 (104369526): TNF receptor-associated factor 6 [K03175; EC 2.3.2.27]
* MAP3K7 (104356230): mitogen-activated protein kinase kinase kinase 7 isoform X1 [K04427; EC 2.7.11.25]
* TAB1 (104359596): TGF-beta-activated kinase 1 and MAP3K7-binding protein 1 isoform X1 [K04403]
* TAB2 (104358632): TGF-beta-activated kinase 1 and MAP3K7-binding protein 2 [K04404]
* TAB3 (104363426): TGF-beta-activated kinase 1 and MAP3K7-binding protein 3 isoform X1 [K12793]
* CHUK (104364060): inhibitor of nuclear factor kappa-B kinase subunit alpha isoform X1 [K04467; EC 2.7.11.10]
* IKBKB (104360558): inhibitor of nuclear factor kappa-B kinase subunit beta [K07209; EC 2.7.11.10]
* NFKBIA (104367877): NF-kappa-B inhibitor alpha [K04734]
* NFKB1 (104361220): nuclear factor NF-kappa-B p105 subunit isoform X1 [K02580]
* NOD1 (104365749): nucleotide-binding oligomerization domain-containing protein 1 isoform X1 [K08727]
* HSP90AA1 (104367096): heat shock protein HSP 90-alpha [K04079]
* HSP90AB1 (104368745): heat shock protein HSP 90-beta [K04079]
* HSP90B1 (104366710): endoplasmin [K09487]
* RIPK2 (104361359): receptor-interacting serine/threonine-protein kinase 2 [K08846; EC 2.7.11.1]
* 104367582: receptor-interacting serine/threonine-protein kinase 2 isoform X2 [K08846; EC 2.7.11.1]
* CSE1L (104367140): exportin-2 [K18423]
* KPNA1 (104355662): importin subunit alpha-5 [K23940]
* KPNA4 (104361547): importin subunit alpha-3 isoform X2 [K23583]
* KPNA3 (104365678): importin subunit alpha-4 [K23583]
* RPS3 (104366685): 40S ribosomal protein S3 [K02985]
* HRAS (104365067): GTPase HRas [K02833]
* RAF1 (104365731): RAF proto-oncogene serine/threonine-protein kinase isoform X1 [K04366; EC 2.7.11.1]
* MAP2K1 (104368504): dual specificity mitogen-activated protein kinase kinase 1 [K04368; EC 2.7.12.2]
* MAP2K2 (104361599): dual specificity mitogen-activated protein kinase kinase 2 [K04369; EC 2.7.12.2]
* MAPK1 (104369247): mitogen-activated protein kinase 1 [K04371; EC 2.7.11.24]
* MAP2K3 (104357596): dual specificity mitogen-activated protein kinase kinase 3 isoform X1 [K04432; EC 2.7.12.2]
* MAP2K6 (104367888): dual specificity mitogen-activated protein kinase kinase 6 [K04433; EC 2.7.12.2]
* MAPK13 (104361916): mitogen-activated protein kinase 13 [K04441; EC 2.7.11.24]
* MAPK11 (104363966): mitogen-activated protein kinase 11 isoform X1 [K04441; EC 2.7.11.24]
* MAPK14 (104367240): mitogen-activated protein kinase 14 isoform X1 [K04441; EC 2.7.11.24]
* MAPK12 (104367347): mitogen-activated protein kinase 12 isoform X2 [K04441; EC 2.7.11.24]
* MAP2K4 (104367171): dual specificity mitogen-activated protein kinase kinase 4 isoform X1 [K04430; EC 2.7.12.2]
* MAPK9 (104360918): mitogen-activated protein kinase 9 isoform X1 [K04440; EC 2.7.11.24]
* MAPK10 (104365312): mitogen-activated protein kinase 10 isoform X5 [K04440; EC 2.7.11.24]
* MAPK8 (104368953): mitogen-activated protein kinase 8 isoform X1 [K04440; EC 2.7.11.24]
* FOS (116959628): proto-oncogene c-Fos [K04379]
* JUN (104356824): transcription factor AP-1 [K04448]
* IL1B (104368503): interleukin-1 beta isoform X2 [K04519]
* IL6 (104367691): interleukin-6 [K05405]
* 104359309: interleukin-8 [K10030]
* 104361930: interleukin-8 [K10030]
* CTNNB1 (104361056): catenin beta-1 isoform X2 [K02105]
* TCF7 (104365223): transcription factor 7 isoform X1 [K02620]
* TCF7L1 (104362330): transcription factor 7-like 1 [K04490]
* TCF7L2 (104368758): transcription factor 7-like 2 isoform X9 [K04491]
* LEF1 (104357711): lymphoid enhancer-binding factor 1 isoform X1 [K04492]
* MYC (104361388): myc proto-oncogene protein [K04377]
* FBXO22 (104361024): F-box only protein 22 isoform X1 [K10302]
* SKP1 (104356436): S-phase kinase-associated protein 1 [K03094]
* 104355737: tumor necrosis factor receptor superfamily member 1A isoform X1 [K03158]
* TRAF2 (104362632): TNF receptor-associated factor 2 isoform X1 [K03173; EC 2.3.2.27]
* TRADD (104369540): tumor necrosis factor receptor type 1-associated DEATH domain protein [K03171]
* 104359443: inhibitor of apoptosis protein [K16060]
* RIPK1 (104360980): receptor-interacting serine/threonine-protein kinase 1 [K02861; EC 2.7.11.1]
* GAPDH (104358802): glyceraldehyde-3-phosphate dehydrogenase [K00134; EC 1.2.1.12]
* TNFSF10 (104365368): LOW QUALITY PROTEIN: tumor necrosis factor ligand superfamily member 10 [K04721]
* 116959736: tumor necrosis factor receptor superfamily member 10A-like [K04722]
* FADD (104358040): FAS-associated death domain protein [K02373]
* 104356172: caspase-8 isoform X1 [K04398; EC 3.4.22.61]
* CASP8 (104357512): caspase-8 [K04398; EC 3.4.22.61]
* 116963154: apoptosis regulator BAX-like isoform X1 [K02159]
* BAK1 (104362610): bcl-2 homologous antagonist/killer [K14021]
* 104355703: LOW QUALITY PROTEIN: cytochrome c, somatic [K08738]
* 104359626: cytochrome c [K08738]
* BCL2 (116961324): apoptosis regulator Bcl-2 [K02161]
* CASP3 (104365328): caspase-3 [K02187; EC 3.4.22.56]
* CASP7 (104361444): caspase-7 isoform X1 [K04397; EC 3.4.22.60]
* 104362344: caspase-3 [K04397; EC 3.4.22.60]
* 116964584: rho-related GTP-binding protein RhoB [K07856]
* RHOH (104368523): rho-related GTP-binding protein RhoH [K07873]
* AKT2 (104357493): RAC-beta serine/threonine-protein kinase isoform X1 [K04456; EC 2.7.11.1]
* AKT3 (104361022): RAC-gamma serine/threonine-protein kinase isoform X1 [K04456; EC 2.7.11.1]
* AKT1 (104367009): RAC-alpha serine/threonine-protein kinase [K04456; EC 2.7.11.1]
* MLKL (104363374): mixed lineage kinase domain-like protein [K08849; EC 2.7.11.1]
* TXN (104365390): thioredoxin [K03671]
* TXN2 (104367523): thioredoxin, mitochondrial [K03671]
* NLRP6 (116961604): LOW QUALITY PROTEIN: NACHT, LRR and PYD domains-containing protein 6 [K12800]
* 104365266: caspase-1 [K01370; EC 3.4.22.36]
* IL18 (104368658): interleukin-18 isoform X2 [K05482]
